# Sphingolipid metabolism - Paenimyroides aestuarii
KEGG pathway paae00600
Organism: Paenimyroides aestuarii (Prokaryotes > Bacteria > Bacteroidota > Paenimyroides)
Projected from a reference pathway through KEGG orthologs, so not all of it need apply to this organism.
Class: Metabolism > Lipid metabolism

## Reactions
- 3-Dehydrosphinganine => Sphinganine. Sphinganine + NADP+ <=> 3-Dehydrosphinganine + NADPH + H+ (R02978, EC 1.1.1.102). Catalysed by 3-dehydrosphinganine reductase: NPX36_13590.
- 3-Dehydrosphinganine => Oxidized ceramide. 3-Dehydrosphinganine + Acyl-CoA <=> Oxidized ceramide + CoA (R13552, EC 2.3.1.-). Catalysed by bacterial ceramide synthase: NPX36_11810.
